Organism: Oropetium thomaeum
Source: MapMan bin assignment (PLAZA 5.0)

PGR5-PGRL1 complex (2):
Ot_Chr4_g23595, Ot_Chr9_g26913

MapMan bin: Photosynthesis > photophosphorylation > cyclic electron flow
Identifier: 1.1.6
Parent bin: Photosynthesis > photophosphorylation
Child terms with annotated genes: Photosynthesis > photophosphorylation > cyclic electron flow > PGR5-PGRL1 complex (2)
